AGORA2 Fusobacterium nucleatum subsp animalis ATCC 51191: Aminosugar metabolism
Organism: Fusobacterium nucleatum subsp animalis ATCC 51191
7 reactions and 9 genes.

1. N-Acetylglucosamine-6-Phosphate Deacetylase (AGDC), EC 3.5.1.25
   N-acetyl-D-glucosamine 6-phosphate(2-) + Water => Acetate + D-Glucosamine 6-phosphate  (cytosol)
   Genes: Fusobacterium_nucleatum_subsp_animalis_ATCC_51191.fna.RAST.CDS.1886 or Fusobacterium_nucleatum_subsp_animalis_ATCC_51191.fna.RAST.CDS.1885
   Rhea 22939; KEGG R02059; MetaNetX MNXR95528

2. Glucosamine-6-Phosphate Deaminase (G6PDA), EC 3.5.99.6
   D-Glucosamine 6-phosphate + Water => D-Fructose 6-phosphate + Ammonium  (cytosol)
   Genes: Fusobacterium_nucleatum_subsp_animalis_ATCC_51191.fna.RAST.CDS.2499
   Rhea 12175; KEGG R00765; MetaNetX MNXR99905

3. Glutamine-Fructose-6-Phosphate Transaminase (GF6PTA), EC 2.6.1.16
   D-Fructose 6-phosphate + L-glutamine => D-Glucosamine 6-phosphate + L-glutamate  (cytosol)
   Genes: Fusobacterium_nucleatum_subsp_animalis_ATCC_51191.fna.RAST.CDS.1760
   MetaNetX MNXR100107

4. UDP-N-Acetylglucosamine Diphosphorylase (UAGDP), EC 2.7.7.23
   N-Acetyl-D-glucosamine 1-phosphate + proton + UTP => Diphosphate + UDP-N-acetyl-alpha-D-glucosamine(2-)  (cytosol)
   Genes: Fusobacterium_nucleatum_subsp_animalis_ATCC_51191.fna.RAST.CDS.836 and Fusobacterium_nucleatum_subsp_animalis_ATCC_51191.fna.RAST.CDS.836
   MetaNetX MNXR105033

5. UDP-N-Acetylglucosamine 4-Epimerase (UAG4E), EC 5.1.3.7
   UDP-N-acetyl-alpha-D-glucosamine(2-) <=> UDP-N-acetyl-D-galactosamine(2-)  (cytosol)
   Genes: Fusobacterium_nucleatum_subsp_animalis_ATCC_51191.fna.RAST.CDS.184 or Fusobacterium_nucleatum_subsp_animalis_ATCC_51191.fna.RAST.CDS.2098
   MetaNetX MNXR55978

6. UDP-N-acetylglucosamine acyltransferase (UAGAAT), EC 2.3.1.129
   (R)-3-Hydroxytetradecanoyl-[acyl-carrier protein] + UDP-N-acetyl-alpha-D-glucosamine(2-) <=> acyl carrier protein + UDP-3-O-(3-hydroxytetradecanoyl)-N-acetylglucosamine  (cytosol)
   Genes: Fusobacterium_nucleatum_subsp_animalis_ATCC_51191.fna.RAST.CDS.1615
   MetaNetX MNXR38095

7. UDP-N-acetylglucosamine 1-carboxyvinyltransferase (EC 2.5.1.7) (UAGCVT_r)
   Phosphoenolpyruvate + UDP-N-acetyl-alpha-D-glucosamine(2-) <=> hydrogenphosphate + UDP-N-acetyl-3-O-(1-carboxyvinyl)-D-glucosamine  (cytosol)
   Genes: Fusobacterium_nucleatum_subsp_animalis_ATCC_51191.fna.RAST.CDS.772
   MetaNetX MNXR55980